L-arginine biosynthesis in Bacillus fungorum

Class: Amino-acid biosynthesis. Proteins placed by automatic annotation (unreviewed entries).

Sub-pathway: N(2)-acetyl-L-ornithine from L-glutamate
Step 1 of 4: amino-acid N-acetyltransferase (EC 2.3.1.1); glutamate N-acetyltransferase (EC 2.3.1.35). Genes: argJ (CO726_01395, A0A2G6QJH6)
  L-glutamate + acetyl-CoA = N-acetyl-L-glutamate + CoA + H(+) [RHEA:24292]
  N(2)-acetyl-L-ornithine + L-glutamate = N-acetyl-L-glutamate + L-ornithine [RHEA:15349]
Step 2 of 4: acetylglutamate kinase (EC 2.7.2.8). Genes: argB (CO726_01400, A0A2G6QJH9)
  N-acetyl-L-glutamate + ATP = N-acetyl-L-glutamyl 5-phosphate + ADP [RHEA:14629]
Step 3 of 4: N-acetyl-gamma-glutamyl-phosphate reductase (EC 1.2.1.38). Genes: argC (CO726_01390, A0A2G6QJF7)
  N-acetyl-L-glutamate 5-semialdehyde + phosphate + NADP(+) = N-acetyl-L-glutamyl 5-phosphate + NADPH + H(+) [RHEA:21588]
Step 4 of 4: acetylornithine transaminase (EC 2.6.1.11). Genes: argD (CO726_01405, A0A2G6QKM8)
  N(2)-acetyl-L-ornithine + 2-oxoglutarate = N-acetyl-L-glutamate 5-semialdehyde + L-glutamate [RHEA:18049]

Sub-pathway: carbamoyl phosphate from bicarbonate
Step 1 of 1: carbamoyl-phosphate synthase (glutamine-hydrolyzing) (EC 6.3.5.5). Genes: carA (CO726_03035, A0A2G6QHX7)
  hydrogencarbonate + L-glutamine + 2 ATP + H2O = carbamoyl phosphate + L-glutamate + 2 ADP + phosphate + 2 H(+) [RHEA:18633]
  L-glutamine + H2O = L-glutamate + NH4(+) [RHEA:15889]
Step 1 of 1: carbamoyl-phosphate synthase (glutamine-hydrolyzing) (EC 6.3.5.5); carbamoyl-phosphate synthase (ammonia) (EC 6.3.4.16). Genes: carB (CO726_03040, A0A2G6QJ34)
  hydrogencarbonate + L-glutamine + 2 ATP + H2O = carbamoyl phosphate + L-glutamate + 2 ADP + phosphate + 2 H(+) [RHEA:18633]
  hydrogencarbonate + NH4(+) + 2 ATP = carbamoyl phosphate + 2 ADP + phosphate + 2 H(+) [RHEA:18029]

Sub-pathway: L-arginine from L-ornithine and carbamoyl phosphate
Step 2 of 3: argininosuccinate synthase (EC 6.3.4.5). Genes: argG (CO726_10545, A0A2G6QE69)
  L-citrulline + L-aspartate + ATP = 2-(N(omega)-L-arginino)succinate + AMP + diphosphate + H(+) [RHEA:10932]
Step 3 of 3: argininosuccinate lyase (EC 4.3.2.1). Genes: argH (CO726_10550, A0A2G6QEC2)
  2-(N(omega)-L-arginino)succinate = fumarate + L-arginine [RHEA:24020]

Not placed at a step:
Other members. Genes: CO726_22315 (A0A2G6Q8L3), argR (CO726_14995, A0A2G6QDN7), argR (CO726_01155, A0A2G6QJG1)
